MapMan bin: Protein biosynthesis > aminoacyl-tRNA synthetase activities > glutamyl-tRNA-dependent amidotransferase complex > component GatB
Species: Durio zibethinus
Database: MapMan bin assignment (PLAZA 5.0)
Identifier: 17.2.8.2
Parent bin: Protein biosynthesis > aminoacyl-tRNA synthetase activities > glutamyl-tRNA-dependent amidotransferase complex

Genes assigned to this bin (2):
- Duzib151G0232
- Duzib212G0777
